# Bacterial secretion system - Mycolicibacterium mucogenicum
KEGG pathway mmuc03070
Organism: Mycolicibacterium mucogenicum (Prokaryotes > Bacteria > Actinomycetota > Mycolicibacterium)
Derived from the reference map by orthology, which does not show that the pathway is active here.
Only part of this genome's gene assignments is listed here.
Class: Environmental Information Processing > Membrane transport

[Genes]
- secA2 (C1S78_015705): accessory Sec system translocase SecA2 [K03070; EC 7.4.2.8]
- secA (C1S78_020300): preprotein translocase subunit SecA [K03070; EC 7.4.2.8]
- secD (C1S78_012605): protein translocase subunit SecD [K03072]
- C1S78_023095: hypothetical protein [K03072]
- secE (C1S78_023340): preprotein translocase subunit SecE [K03073]
- secF (C1S78_012610): protein translocase subunit SecF [K03074]
- secG (C1S78_013390): preprotein translocase subunit SecG [K03075]
- secY (C1S78_022750): preprotein translocase subunit SecY [K03076]
- ffh (C1S78_010925): signal recognition particle protein [K03106; EC 3.6.5.4]
- ftsY (C1S78_010900): signal recognition particle-docking protein FtsY [K03110]
- tatA (C1S78_010445): Sec-independent protein translocase subunit TatA [K03116]
- tatB (C1S78_006140): Sec-independent protein translocase subunit TatB [K03117]
- tatC (C1S78_010450): twin-arginine translocase subunit TatC [K03118]
- yajC (C1S78_012600): preprotein translocase subunit YajC [K03210]
- yidC (C1S78_029715): membrane protein insertase YidC [K03217]
